Pyridoxine 5'-phosphate biosynthesis in Flavobacterium cupreum

Class: Cofactor biosynthesis. Proteins placed by automatic annotation (unreviewed entries).

Sub-pathway: pyridoxine 5'-phosphate from D-erythrose 4-phosphate
Step 3 of 5: phosphoserine transaminase (EC 2.6.1.52). Genes: serC (D0817_04065, A0A434ABV8)
  4-(phosphooxy)-L-threonine + 2-oxoglutarate = (R)-3-hydroxy-2-oxo-4-phosphooxybutanoate + L-glutamate [RHEA:16573]
  O-phospho-L-serine + 2-oxoglutarate = 3-phosphooxypyruvate + L-glutamate [RHEA:14329]
Step 5 of 5: pyridoxine 5'-phosphate synthase (EC 2.6.99.2). Genes: pdxJ (D0817_06895, A0A434A957)
  3-amino-2-oxopropyl phosphate + 1-deoxy-D-xylulose 5-phosphate = pyridoxine 5'-phosphate + phosphate + 2 H2O + H(+) [RHEA:15265]
